# Protein translocation > endoplasmic reticulum > co-translational insertion system > Sec61 subcomplex

Organism: Solanum lycopersicum
Source: MapMan bin assignment (MapMan store resource 539)

Protein translocation > endoplasmic reticulum > co-translational insertion system > Sec61 subcomplex > subunit alpha (2):
LOC101245021, LOC101259292

Protein translocation > endoplasmic reticulum > co-translational insertion system > Sec61 subcomplex > subunit beta (2):
- LOC101245464 (protein transport protein Sec61 subunit beta-like)
- LOC101245632 (protein transport protein Sec61 subunit beta)

Identifier: 23.3.1.3
Parent bin: Protein translocation > endoplasmic reticulum > co-translational insertion system
Child terms with annotated genes: Protein translocation > endoplasmic reticulum > co-translational insertion system > Sec61 subcomplex > subunit alpha (2); Protein translocation > endoplasmic reticulum > co-translational insertion system > Sec61 subcomplex > subunit beta (2)
